Pathway: ABC transporters - Intestinibaculum porci
KEGG pathway ebm02010
Organism: Intestinibaculum porci (Prokaryotes > Bacteria > other Bacillota > Intestinibaculum)
The steps and any description are KEGG's general ones. This genome's genes are matched to them by orthology.
Only part of this genome's gene assignments is listed here.
Class: Environmental Information Processing > Membrane transport

The ATP-binding cassette (ABC) transporters form one of the largest known protein families, and are widespread in bacteria, archaea, and eukaryotes. They couple ATP hydrolysis to active transport of a wide variety of substrates such as ions, sugars, lipids, sterols, peptides, proteins, and drugs. The structure of a prokaryotic ABC transporter usually consists of three components; typically two integral membrane proteins each having six transmembrane segments, two peripheral proteins that bind and hydrolyze ATP, and a periplasmic (or lipoprotein) substrate-binding protein. Many of the genes for the three components form operons as in fact observed in many bacterial and archaeal genomes. On the other hand, in a typical eukaryotic ABC transporter, the membrane spanning protein and the ATP-binding protein are fused, forming a multi-domain protein with the membrane-spanning domain (MSD) and the nucleotide-binding domain (NBD).

Interactions and regulation (reference wiring, genes placed by orthology)
* Key: -> activation, -| inhibition, => induced expression, =| repressed expression, --- binding, -+- dissociation, ..> indirect effect, -/- lost interaction, ... state change.
* Sulfate/Thiosulfate is linked to the complex of SG0102_26860 [cysA] + SG0102_26870 [cysW] + SG0102_26880 [cysU] (relation type not given)
* Orthophosphate is linked to the complex of pstB + pstA + pstC + pstS (relation type not given)
* L-Glutamine is linked to the complex of SG0102_11150 [glnQ] + SG0102_11140 [glnP] + SG0102_11160 [glnH] (relation type not given)
* Teichoic acid is linked to the complex of tagH + tagG (relation type not given)
* Spermidine/Putrescine is linked to the complex of SG0102_21640 [potA] + potB + potCD (relation type not given)
* L-Cystine is linked to SG0102_21880 [tcyA] (relation type not given)
* L-Arginine/L-Lysine/L-Histidine is linked to the complex of artP/SG0102_27970 [artP] + SG0102_19510 [artQ]/SG0102_27980 [artQ] + gltL/SG0102_19500 [artR] (relation type not given)
* Maltose/Maltodextrin is linked to msmX/msmK/SG0102_02860 [msmX] (relation type not given)
* Betaine/Choline/L-Proline is linked to the complex of SG0102_14250 [opuA] + SG0102_14240 [opuC] (relation type not given)
* Galactose oligosaccharide/Cyclomaltodextrin/Maltodextrin is linked to the complex of msmX/msmK/SG0102_02860 [msmX] + malG + SG0102_02650 [ganP] + SG0102_02640 [cycB] (relation type not given)
* L-Lysine is linked to the complex of SG0102_20360 [lysY] + SG0102_20370 [lysX2] + SG0102_20380 [lysX1] (relation type not given)
* L-Valine/L-Leucine/L-Isoleucine is linked to the complex of SG0102_04200 [livF] + SG0102_04190 [livG] + SG0102_04180 [livM] + SG0102_04170 [livH] + SG0102_04160 [livK] (relation type not given)
* Melibiose/Raffinose/Isomaltotriose is linked to the complex of msmX/msmK/SG0102_02860 [msmX] + msmG + msmF + msmE_1 (relation type not given)
* Mannitol/D-Sorbitol is linked to msmX/msmK/SG0102_02860 [msmX] (relation type not given)
* D-Methionine is linked to the complex of metN + SG0102_04230 [metI] + SG0102_03080 [metQ] (relation type not given)
* Sucrose/Maltose/alpha,alpha-Trehalose is linked to msmX/msmK/SG0102_02860 [msmX] (relation type not given)
* Aldotetraouronic acid is linked to SG0102_02670 [lplA] (relation type not given)
* Oligopeptide is linked to the complex of SG0102_25990 [oppF] + SG0102_26000 [oppD] + oppC + oppB + oppA_1 group (oppA_1, oppA_2, oppA_3, oppA_4, oppA_5, SG0102_06760 [oppA]) (relation type not given)
* Cellobiose is linked to msmX/msmK/SG0102_02860 [msmX] (relation type not given)
* alpha-1,5-L-Arabinobiose/alpha-1,5-L-Arabinotriose/alpha-1,5-L-Arabinotetraose is linked to msmX/msmK/SG0102_02860 [msmX] (relation type not given)
* Chitobiose is linked to msmX/msmK/SG0102_02860 [msmX] (relation type not given)
* Coelichelin/Fe-enterobactin is linked to the complex of SG0102_15480 [fagD] + ABC-MSP_1 + ABC-NBD + SG0102_15460 [fepG] (relation type not given)
* D-Glucose/D-Mannose is linked to msmX/msmK/SG0102_02860 [msmX] (relation type not given)
* Adenosine/Inosine/Uridine is linked to the complex of SG0102_14680 [bmpA] + SG0102_14710 [nupC] + SG0102_14690 [nupA] + SG0102_14700 [nupB] (relation type not given)
* Zinc cation is linked to the complex of SG0102_04320 [znuC] + SG0102_04330 [znuB] + znuA (relation type not given)
* AI-2/D-Ribose/D-Xylose is linked to SG0102_08120 [rbsB] (relation type not given)
* Biotin is linked to bioY (relation type not given)
* Biotin is linked to the complex of ecfT/ABC-MSD + ecfA1 + bioY + abcT10/ecfA2 (relation type not given)

Genes
* SG0102_04190: ABC transporter ATP-binding protein [K01995]
* SG0102_04200: ABC transporter ATP-binding protein [K01996]
* SG0102_04170: branched-chain amino acid ABC transporter permease [K01997]
* SG0102_04180: branched-chain amino acid ABC transporter permease [K01998]
* SG0102_04160: amino acid-binding protein [K01999]
* pstB (SG0102_03000): phosphate import ATP-binding protein PstB [K02036; EC 7.3.2.1]
* pstC (SG0102_02980): phosphate transport system permease protein [K02037]
* pstA (SG0102_02990): phosphate transport system permease protein PstA [K02038]
* pstS (SG0102_02970): phosphate ABC transporter substrate-binding protein [K02040]
* SG0102_26860: hypothetical protein [K02045; EC 7.3.2.3]
* SG0102_26880: sulfate ABC transporter permease subunit CysT [K02046]
* SG0102_26870: sulfate ABC transporter permease subunit CysW [K02047]
* metN (SG0102_04240): methionine import ATP-binding protein MetN [K02071]
* SG0102_04230: ABC transporter permease [K02072]
* SG0102_03080: lipoprotein [K02073]
* SG0102_21880: amino acid ABC transporter substrate-binding protein [K02424]
* bioY (SG0102_01420): biotin transporter BioY [K03523]
* SG0102_14240: glycine\/betaine ABC transporter substrate-binding protein [K05845]
* SG0102_14250: glycine/betaine ABC transporter ATP-binding protein [K05847; EC 7.6.2.9]
* SG0102_14680: membrane protein [K07335]
* tagG (SG0102_21310): teichoic acid translocation permease protein TagG [K09692]
* tagH (SG0102_21300): teichoic acids export ATP-binding protein TagH [K09693; EC 7.5.2.4]
* ftsX (SG0102_05460): cell division protein FtsX [K09811]
* ftsE (SG0102_05450): putative cell-division ATP-binding protein [K09812]
* znuA (SG0102_04310): high-affinity zinc uptake system binding-protein ZnuA [K09815]
* SG0102_04330: ABC transporter [K09816]
* SG0102_04320: hypothetical protein [K09817; EC 7.2.2.20]
* SG0102_11160: hypothetical protein [K10036]
* SG0102_11140: hypothetical protein [K10037]
* SG0102_11150: peptide ABC transporter ATP-binding protein [K10038; EC 7.4.2.1]
* msmX (SG0102_02590): ABC transporter ATP-binding protein [K10112; EC 7.5.2.-]
* SG0102_02860: ABC transporter ATP-binding protein [K10112; EC 7.5.2.-]
* msmK (SG0102_25570): sugar ABC transporter ATP-binding protein [K10112; EC 7.5.2.-]
* msmE_1 (SG0102_02820): ABC transporter substrate-binding protein [K10117]
* msmF (SG0102_02830): sugar ABC transporter permease [K10118]
* msmG (SG0102_02840): ABC transporter permease [K10119]
* SG0102_08120: GntR family transcriptional regulator [K10439]
* SG0102_25990: ABC transporter ATP-binding protein [K10823]
* potCD (SG0102_21620): spermidine\/putrescine ABC transporter permease [K11069, K11070]
* potB (SG0102_21630): ABC transporter permease [K11071]
* SG0102_21640: hypothetical protein [K11072; EC 7.6.2.11]
* SG0102_06760: peptide ABC transporter substrate-binding protein [K15580]
* oppA_1 (SG0102_18610): peptide ABC transporter substrate-binding protein [K15580]
* oppA_2 (SG0102_20430): peptide ABC transporter substrate-binding protein [K15580]
* oppA_3 (SG0102_25690): peptide ABC transporter substrate-binding protein [K15580]
* oppA_4 (SG0102_26030): peptide ABC transporter substrate-binding protein [K15580]
* oppA_5 (SG0102_27170): peptide ABC transporter substrate-binding protein [K15580]
* oppB (SG0102_26020): peptide ABC transporter permease [K15581]
* oppC (SG0102_26010): oligopeptide transport system permease protein OppC [K15582]
* SG0102_26000: ABC transporter ATP-binding protein [K15583]
* SG0102_02640: ABC transporter substrate-binding protein [K15770]
* SG0102_02650: sugar ABC transporter permease [K15771]
* malG (SG0102_02660): sugar ABC transporter permease [K15772]
* ABC-MSD (SG0102_00700): cobalt ABC transporter permease [K16785]
* ecfT (SG0102_23840): energy-coupling factor transporter transmembrane protein EcfT [K16785]
* ecfA1 (SG0102_23860): energy-coupling factor transporter ATP-binding protein EcfA1 [K16786; EC 7.-.-.-]
* abcT10 (SG0102_08570): ABC transporter [K16787; EC 7.-.-.-]
* ecfA2 (SG0102_23850): energy-coupling factor transporter ATP-binding protein EcfA2 [K16787; EC 7.-.-.-]
* SG0102_17380: hypothetical protein [K16919]
* SG0102_17390: ABC transporter ATP-binding protein [K16921]
* SG0102_20380: hypothetical protein [K17073]
* SG0102_20370: amino acid ABC transporter substrate-binding protein [K17074]
* SG0102_20360: peptide ABC transporter ATP-binding protein [K17076]
* SG0102_19510: hypothetical protein [K17077]
* SG0102_27980: hypothetical protein [K17077]
* SG0102_02670: hypothetical protein [K17318]
* SG0102_05830: ABC transporter [K18887]
* SG0102_12370: hypothetical protein [K18887]
* SG0102_26670: multidrug ABC transporter ATP-binding protein [K18887]
* SG0102_05840: ABC transporter [K18888]
* SG0102_12380: ABC transporter [K18888]
* SG0102_26660: sugar ABC transporter ATP-binding protein [K18888]
* SG0102_19600: ABC transporter ATP-binding protein [K18889]
* SG0102_19590: multidrug ABC transporter ATP-binding protein [K18890]
* SG0102_13220: Lsa family ABC-F type ribosomal protection protein [K19350]
* plnG (SG0102_25460): bacteriocin cleavage\/export ABC transporter [K20344]
* artP (SG0102_19520): arginine-binding extracellular protein ArtP [K23059]
* SG0102_27970: basic amino acid ABC transporter substrate-binding protein [K23059]
* SG0102_19500: peptide ABC transporter ATP-binding protein [K23060; EC 7.4.2.1]
* gltL (SG0102_27990): glutamate/aspartate import ATP-binding protein GltL [K23060; EC 7.4.2.1]
* SG0102_26890: sulfate transporter subunit [K23163]
* ABC-MSP_1 (SG0102_15470): iron ABC transporter [K23186]
* SG0102_15460: ABC transporter permease [K23187]
* ABC-NBD (SG0102_15450): iron ABC transporter ATP-binding protein [K23188; EC 7.2.2.17, 7.2.2.-]
* SG0102_14700: ABC transporter permease [K23535]
* SG0102_14710: ABC transporter permease [K23536]
* SG0102_14690: heme ABC transporter ATP-binding protein [K23537]
* SG0102_15480: periplasmic binding protein [K25286]
